Organism: Capsicum annuum

Inferred computationally, by protein orthology, from the curated rice pathway; names of forms and residue numbers follow that pathway's proteins.

Steps, following the curated links (steps without a link are placed after those that make their inputs):

Reaction 1: Conversion of HPP to HGTA
Inputs: HPP + O2
Outputs: CO2 + HGTA
Compartment: cytosol
Catalyst: LOC107870882, 4-hydroxyphenylpyruvate dioxygenase activity (EC 1.13.11.27)
Where:
  HPP = 3-(4-hydroxyphenyl)pyruvate
  HGTA = homogentisate
Follows, from another pathway: Tyrosine aminotransferase
Next: step 2
Leads on, in another pathway, to: Homogentisate 1,2-dioxygenase

Reaction 2: Conversion of HGTA to MPBQ
Inputs: HGTA [chloroplast stroma] + phytyl-PP [chloroplast stroma]
Outputs: 2-methyl-6-phytyl-1,4-benzoquinone [chloroplast stroma] + CO2 [chloroplast] + PPi [chloroplast]
Catalyst: T459_09076 [chloroplast inner membrane], homogentisate phytyltransferase activity (EC 2.5.1.115)
Where:
  phytyl-PP = (E)-3,7,11,15-tetramethylhexadec-2-en-1-yl diphosphate
  2-methyl-6-phytyl-1,4-benzoquinone = (R,R)-2-methyl-6-phytylhydroquinone
Next: step 3

Reaction 3: Conversion of MPBQ to DMPBQ
Inputs: 2-methyl-6-phytyl-1,4-benzoquinone + AdoMet
Outputs: 2,3-dimethyl-6-phytyl-1,4-benzoquinone + AdoHcy
Compartment: chloroplast stroma
Catalyst: Homologues of MPBQ methyltransferase [chloroplast inner membrane], methyltransferase activity (EC 2.1.1)
Where:
  AdoMet = S-adenosyl-L-methionine zwitterion
  2,3-dimethyl-6-phytyl-1,4-benzoquinone = (R,R)-2,3-dimethyl-6-phytylhydroquinone
  AdoHcy = S-adenosyl-L-homocysteine zwitterion
  Homologues of MPBQ methyltransferase = any of T459_08923, T459_11065

Reaction 4: Conversion of gamma-tocopherol to alpha-tocopherol
Inputs: AdoMet + gamma-tocopherol
Outputs: AdoHcy + alpha-tocopherol
Compartment: chloroplast stroma
Where:
  alpha-tocopherol = (R,R,R)-alpha-tocopherol

Reaction 5: Conversion of delta-tocopherol to beta-tocopherol
Inputs: delta-tocopherol + AdoMet
Outputs: beta-tocopherol + AdoHcy
Compartment: chloroplast stroma
Catalyst: LOC107870898, tocopherol C-methyltransferase activity (EC 2.1.1.95)

Participating genes (5): LOC107870882, LOC107870898, T459_08923, T459_09076, T459_11065

Pathway: Vitamin E biosynthesis
Plant Reactome R-CAN-1119287; GO: vitamin E biosynthetic process (GO:0010189)

Parent pathway: Cofactor biosyntheses